Cell cycle organisation > mitosis and meiosis > meiotic recombination > meiotic crossover > class II interference-insensitive crossover pathway > MUS81-independent pathway > endonuclease (FAN1)
Vaccinium macrocarpon, MapMan bin assignment (PLAZA 5.0)

Identifier: 13.3.5.5.2.2.1
Parent bin: Cell cycle organisation > mitosis and meiosis > meiotic recombination > meiotic crossover > class II interference-insensitive crossover pathway > MUS81-independent pathway

Genes assigned to this bin (1):
- vmacro15619
